# D-Amino acid metabolism - Bacillus mobilis
KEGG pathway bmob00470
Organism: Bacillus mobilis (Prokaryotes > Bacteria > Bacilli > Bacillus)
Projected from a reference pathway through KEGG orthologs, so not all of it need apply to this organism.
Class: Metabolism > Metabolism of other amino acids

[Reactions]
  D-Ornithine <=> 5-Amino-2-oxopentanoic acid. D-Ornithine + 2-Oxo acid <=> 5-Amino-2-oxopentanoic acid + D-Amino acid (R02459, EC 2.6.1.21). Catalysed by D-alanine transaminase: dat (MLA2C4_11285), MLA2C4_27065.
  D-Arginine <=> 5-Guanidino-2-oxopentanoate. D-Arginine + 2-Oxo acid <=> 5-Guanidino-2-oxopentanoate + D-Amino acid (R02924, EC 2.6.1.21). Catalysed by D-alanine transaminase: dat, MLA2C4_27065.
  L-Arginine <=> D-Arginine (R00567, EC 5.1.1.10). Catalysed by amino-acid racemase: MLA2C4_11120, MLA2C4_24720.
  L-Alanine <=> D-Alanine (R00401, EC 5.1.1.1). Catalysed by alanine racemase: alr (MLA2C4_01415), alr (MLA2C4_10565).
  D-Alanine <=> Pyruvate. D-Alanine + 2-Oxoglutarate <=> Pyruvate + D-Glutamate (R01148, EC 2.6.1.21). Catalysed by D-alanine transaminase: dat, MLA2C4_27065.
  D-Alanine => D-Alanyl-D-alanine. ATP + 2 D-Alanine <=> ADP + Orthophosphate + D-Alanyl-D-alanine (R01150, EC 6.3.2.4). Catalysed by D-alanine-D-alanine ligase: MLA2C4_01380, MLA2C4_13885.
  D-Alanine <=> Pyruvate. D-Amino acid + Pyruvate <=> 2-Oxo acid + D-Alanine (R01344, EC 2.6.1.21). Catalysed by D-alanine transaminase: dat, MLA2C4_27065.
  D-Alanine => O-D-Alanyl-poly(ribitol phosphate). ATP + D-Alanine + Poly(ribitol phosphate) <=> AMP + Diphosphate + O-D-Alanyl-poly(ribitol phosphate) (R02718, EC 6.1.1.13). Catalysed by D-alanine--poly(phosphoribitol) ligase subunit 1: MLA2C4_07275; D-alanine--poly(phosphoribitol) ligase subunit 2: MLA2C4_07265.
  L-Aspartate <=> D-Aspartate (R00491, EC 5.1.1.13). Catalysed by aspartate racemase: MLA2C4_14090.
  L-Glutamine <=> D-Glutamine (R00579, EC 5.1.1.10). Catalysed by amino-acid racemase: MLA2C4_11120, MLA2C4_24720.
  D-Glutamine => D-Glutamate. D-Glutamine + H2O <=> D-Glutamate + Ammonia (R01579, EC 3.5.1.2). Catalysed by glutaminase: glsA (MLA2C4_02595), MLA2C4_16450; phosphoribosylformylglycinamidine synthase subunit PurQ / glutaminase: MLA2C4_01770.
  D-Glutamate => UDP-N-acetylmuramoyl-L-alanyl-D-glutamate. ATP + UDP-N-acetylmuramoyl-L-alanine + D-Glutamate <=> ADP + Orthophosphate + UDP-N-acetylmuramoyl-L-alanyl-D-glutamate (R02783, EC 6.3.2.9). Catalysed by UDP-N-acetylmuramoylalanine--D-glutamate ligase: MLA2C4_20445.
  N-Acetyl-D-glutamate <=> N-Acetyl-L-glutamate (R13097, EC 5.1.1.25). Catalysed by L-Ala-D/L-Glu epimerase / N-acetyl-D-glutamate racemase: MLA2C4_15080.
  L-Glutamate <=> D-Glutamate (R00260, EC 5.1.1.3). Catalysed by glutamate racemase: MLA2C4_04630, MLA2C4_23380.
  L-Serine <=> D-Serine (R00589, EC 5.1.1.10). Catalysed by amino-acid racemase: MLA2C4_11120, MLA2C4_24720.
  D-Serine <=> Pyruvate. D-Serine <=> Pyruvate + Ammonia (R00221, EC 4.3.1.18). Catalysed by D-serine dehydratase: MLA2C4_09045.
  L-Ornithine <=> D-Ornithine (R00672, EC 5.1.1.10). Catalysed by amino-acid racemase: MLA2C4_11120, MLA2C4_24720.
  D-Phenylalanine <=> Phenylpyruvate. D-Phenylalanine + 2-Oxoglutarate <=> Phenylpyruvate + D-Glutamate (R01582, EC 2.6.1.21). Catalysed by D-alanine transaminase: dat, MLA2C4_27065.
  L-Cysteine <=> D-Cysteine (R00903, EC 5.1.1.10). Catalysed by amino-acid racemase: MLA2C4_11120, MLA2C4_24720.
  D-Cysteine => Pyruvate. D-Cysteine + H2O <=> Hydrogen sulfide + Ammonia + Pyruvate (R01874, EC 4.4.1.15). Catalysed by D-cysteine desulfhydrase: MLA2C4_16950.
  L-Proline <=> D-Proline (R01255, EC 5.1.1.4). Catalysed by proline racemase: MLA2C4_04875, MLA2C4_14990.
  LL-2,6-Diaminoheptanedioate <=> meso-2,6-Diaminoheptanedioate (R02735, EC 5.1.1.7). Catalysed by diaminopimelate epimerase: MLA2C4_25705.
  meso-2,6-Diaminoheptanedioate => L-Lysine. meso-2,6-Diaminoheptanedioate <=> L-Lysine + CO2 (R00451, EC 4.1.1.20). Catalysed by diaminopimelate decarboxylase: lysA (MLA2C4_07500).
  L-Lysine <=> D-Lysine (R00460, EC 5.1.1.10). Catalysed by amino-acid racemase: MLA2C4_11120, MLA2C4_24720.
  D-Lysine => 6-Amino-2-oxohexanoate. D-Lysine + 2-Oxo acid <=> 6-Amino-2-oxohexanoate + D-Amino acid (R02851, EC 2.6.1.21). Catalysed by D-alanine transaminase: dat, MLA2C4_27065.

[Compounds on the reference map, across all species]
Pyruvate; L-Glutamate; 2-Oxoglutarate; Oxaloacetate; Glycine; L-Alanine; L-Lysine; L-Aspartate; L-Arginine; L-Glutamine; L-Serine; L-Methionine; L-Ornithine; L-Phenylalanine; Acetaldehyde; L-Cysteine; D-Alanine; Putrescine; L-Histidine; L-Proline; Phenylpyruvate; L-Threonine; D-Glutamate; D-Aspartate; 5-Aminopentanoate; 2,5-Dioxopentanoate; D-Ornithine; N-Acetyl-L-glutamate; LL-2,6-Diaminoheptanedioate; meso-2,6-Diaminoheptanedioate; UDP-N-acetylmuramoyl-L-alanyl-D-glutamate; D-Lysine; D-Serine; D-Proline; D-Arginine; D-Cysteine; D-Glutamine; D-Threonine; D-Methionine; D-Alanyl-D-alanine; 5-Amino-2-oxopentanoic acid; Hydroxyproline; 4-Methylthio-2-oxobutanoic acid; Bacitracin; Cadaverine; D-Lombricine; 5-Oxo-D-proline; D-Phenylalanine; N-Phospho-D-lombricine; 6-Amino-2-oxohexanoate; 2-Amino-4-oxopentanoic acid; cis-4-Hydroxy-D-proline; 1-Pyrroline-2-carboxylate; 5-Guanidino-2-oxopentanoate; 5-D-Glutamyl-D-glutamyl-peptide; (2R,4S)-2,4-Diaminopentanoate; O-D-Alanyl-poly(ribitol phosphate); 1-Pyrroline-4-hydroxy-2-carboxylate; D-Alanyl-alanyl-poly(glycerolphosphate); (2R,5S)-2,5-Diaminohexanoate; N-Acetyl-D-phenylalanine; 2-Amino-5-oxohexanoate; Linatine; 2-Oxo-4-hydroxy-5-aminovalerate; Pyrrole-2-carboxylate; D-Histidine; Staphylopine; (2S)-2-Amino-4-{[(1R)-1-carboxy-2-(1H-imidazol-4-yl)ethyl]amino}butanoate; N-Acetyl-D-glutamate

[Related pathways]
  Glycolysis / Gluconeogenesis; Citrate cycle (TCA cycle); Alanine, aspartate and glutamate metabolism; Glycine, serine and threonine metabolism; Cysteine and methionine metabolism; Lysine biosynthesis; Lysine degradation; Arginine and proline metabolism; Histidine metabolism; Phenylalanine metabolism; Peptidoglycan biosynthesis; Pyruvate metabolism
